Lipoprotein biosynthesis (diacylglyceryl transfer) in Vannielia litorea

Class: Protein modification. Proteins placed by automatic annotation (unreviewed entries).

Member: phosphatidylglycerol--prolipoprotein diacylglyceryl transferase (EC 2.5.1.145). Genes: lgt (SAMN05444002_2660, A0A1N6GPD5)
  L-cysteinyl-[prolipoprotein] + a 1,2-diacyl-sn-glycero-3-phospho-(1'-sn-glycerol) = an S-1,2-diacyl-sn-glyceryl-L-cysteinyl-[prolipoprotein] + sn-glycerol 1-phosphate + H(+) [RHEA:56712]
